Vesicle trafficking > anterograde trafficking > vesicle tethering > TRAPP-I tethering complex > component TRAPPC6/TRS33
Spirodela polyrhiza, MapMan bin assignment (MapMan store resource 545)

Identifier: 22.1.3.1.6
Parent bin: Vesicle trafficking > anterograde trafficking > vesicle tethering > TRAPP-I tethering complex

Genes assigned to this bin (1):
- spipo25g0017400
